S-adenosyl-L-methionine biosynthesis in Pseudolactococcus insecticola

Class: Amino-acid biosynthesis. Proteins placed by automatic annotation (unreviewed entries).

Sub-pathway: S-adenosyl-L-methionine from L-methionine
Step 1 of 1: methionine adenosyltransferase (EC 2.5.1.6). Genes: metK (Hs20B_11240, A0A6A0B701)
  L-methionine + ATP + H2O = S-adenosyl-L-methionine + phosphate + diphosphate [RHEA:21080]
